L-leucine biosynthesis in Aeromonas molluscorum 848

Class: Amino-acid biosynthesis. Proteins placed by automatic annotation (unreviewed entries).

Sub-pathway: L-leucine from 3-methyl-2-oxobutanoate
Step 1 of 4: 2-isopropylmalate synthase (EC 2.3.3.13). Genes: leuA (G113_09200, R1GUV1), leuA (G113_09120, R1H4D4)
  3-methyl-2-oxobutanoate + acetyl-CoA + H2O = (2S)-2-isopropylmalate + CoA + H(+) [RHEA:21524]
Step 2 of 4: 3-isopropylmalate dehydratase (EC 4.2.1.33). Genes: leuC (G113_09190, R1F6D3), leuD (G113_09185, R1F6J4)
  (2R,3S)-3-isopropylmalate = (2S)-2-isopropylmalate [RHEA:32287]
Step 3 of 4: 3-isopropylmalate dehydrogenase (EC 1.1.1.85). Genes: leuB (G113_09195, R1HAD1)
  (2R,3S)-3-isopropylmalate + NAD(+) = 4-methyl-2-oxopentanoate + CO2 + NADH [RHEA:32271]
Step 4 of 4: branched-chain-amino-acid transaminase (EC 2.6.1.42). Genes: ilvE (G113_11249, R1F591)
  L-isoleucine + 2-oxoglutarate = (S)-3-methyl-2-oxopentanoate + L-glutamate [RHEA:24801]
  L-leucine + 2-oxoglutarate = 4-methyl-2-oxopentanoate + L-glutamate [RHEA:18321]
  L-valine + 2-oxoglutarate = 3-methyl-2-oxobutanoate + L-glutamate [RHEA:24813]
